Pentose phosphate pathway in Hungatella effluvii

Class: Carbohydrate degradation. Proteins placed by automatic annotation (unreviewed entries).

Sub-pathway: D-glyceraldehyde 3-phosphate and beta-D-fructose 6-phosphate from D-ribose 5-phosphate and D-xylulose 5-phosphate (non-oxidative stage)
Step 2 of 3: transaldolase (EC 2.2.1.2). Genes: tal (DFR60_10320, A0A2V3Y7R2)
  D-sedoheptulose 7-phosphate + D-glyceraldehyde 3-phosphate = D-erythrose 4-phosphate + beta-D-fructose 6-phosphate [RHEA:17053]

Sub-pathway: D-ribulose 5-phosphate from D-glucose 6-phosphate (oxidative stage)
Step 1 of 3: glucose-6-phosphate dehydrogenase (NADP(+)) (EC 1.1.1.49); glucose-6-phosphate dehydrogenase [NAD(P)(+)] (EC 1.1.1.363). Genes: zwf (DFR60_10233, A0A2V3YEK2)
  D-glucose 6-phosphate + NADP(+) = 6-phospho-D-glucono-1,5-lactone + NADPH + H(+) [RHEA:15841]
Step 3 of 3: phosphogluconate dehydrogenase (NADP(+)-dependent, decarboxylating) (EC 1.1.1.44). Genes: DFR60_10234 (A0A2V3Y9J5)
  6-phospho-D-gluconate + NADP(+) = D-ribulose 5-phosphate + CO2 + NADPH [RHEA:10116]
